Organism: Streptomyces ferrugineus. Proteins placed by automatic annotation (unreviewed entries).

Sub-pathway: L-tryptophan from chorismate
Step 1 of 5: anthranilate synthase (EC 4.1.3.27). Genes: trpE (IM697_11690, A0A7M2SRU8)
  chorismate + L-glutamine = anthranilate + pyruvate + L-glutamate + H(+) [RHEA:21732]
Step 2 of 5: anthranilate phosphoribosyltransferase (EC 2.4.2.18). Genes: trpD (IM697_11130, A0A7M2ST57)
  N-(5-phospho-beta-D-ribosyl)anthranilate + diphosphate = 5-phospho-alpha-D-ribose 1-diphosphate + anthranilate [RHEA:11768]
Step 3 of 5: phosphoribosylanthranilate isomerase (EC 5.3.1.24); 1-(5-phosphoribosyl)-5-[(5-phosphoribosylamino)methylideneamino]imidazole-4-carboxamide isomerase (EC 5.3.1.16). Genes: priA (IM697_11655, A0A7M2STG3)
  N-(5-phospho-beta-D-ribosyl)anthranilate = 1-(2-carboxyphenylamino)-1-deoxy-D-ribulose 5-phosphate [RHEA:21540]
  1-(5-phospho-beta-D-ribosyl)-5-[(5-phospho-beta-D-ribosylamino)methylideneamino]imidazole-4-carboxamide = 5-[(5-phospho-1-deoxy-D-ribulos-1-ylimino)methylamino]-1-(5-phospho-beta-D-ribosyl)imidazole-4-carboxamide [RHEA:15469]
Step 4 of 5: indole-3-glycerol-phosphate synthase (EC 4.1.1.48). Genes: trpC (IM697_11710, A0A7M2SRM1)
  1-(2-carboxyphenylamino)-1-deoxy-D-ribulose 5-phosphate + H(+) = (1S,2R)-1-C-(indol-3-yl)glycerol 3-phosphate + CO2 + H2O [RHEA:23476]
Step 5 of 5: tryptophan synthase (EC 4.2.1.20). Genes: trpB (IM697_11715, A0A7M2SRJ6), trpA (IM697_11720, A0A7M2SU03)
  (1S,2R)-1-C-(indol-3-yl)glycerol 3-phosphate + L-serine = D-glyceraldehyde 3-phosphate + L-tryptophan + H2O [RHEA:10532]

Pathway: L-tryptophan biosynthesis (amino-acid biosynthesis) in Streptomyces ferrugineus.
